Sec pathway in Moraxella catarrhalis BBH18

Genome GCF_000092265.1 (Gammaproteobacteria); 8 of 9 orthologous groups present.

- SecA, Preprotein translocase subunit SecA (COG0653): MCR_RS00970 (WP_013107683.1, 931 aa)
- SecB, Preprotein translocase subunit SecB (COG1952): MCR_RS05715 (WP_003657482.1, 148 aa)
- SecE, Preprotein translocase subunit SecE (COG0690): MCR_RS01165 (WP_003656505.1, 157 aa)
- SecG, Protein translocase subunit SecG (COG1314): MCR_RS08010 (WP_003657310.1, 100 aa)
- SecY, Preprotein translocase subunit SecY (COG0201): MCR_RS07050 (WP_036334861.1, 441 aa)
- Srp, Signal recognition particle GTPase Srp/Ffh (COG0541): MCR_RS06075 (WP_003657561.1, 514 aa)
- FtsY, Signal recognition particle GTPase FtsY (COG0552): MCR_RS04210 (WP_003659761.1, 313 aa)
- YidC, Membrane protein insertase Oxa1/YidC/SpoIIIJ (COG0706): MCR_RS08575 (WP_003669007.1, 547 aa)
Not found in this genome: Oxa1 (COG1422)
